Organism: Salipaludibacillus keqinensis. Proteins placed by automatic annotation (unreviewed entries).

Sub-pathway: IMP from 5-formamido-1-(5-phospho-D-ribosyl)imidazole-4-carboxamide
Step 1 of 1: IMP cyclohydrolase (EC 3.5.4.10); phosphoribosylaminoimidazolecarboxamide formyltransferase (EC 2.1.2.3). Genes: purH (CR194_15475, A0A323TEV3)
  IMP + H2O = 5-formamido-1-(5-phospho-D-ribosyl)imidazole-4-carboxamide [RHEA:18445]
  (6R)-10-formyltetrahydrofolate + 5-amino-1-(5-phospho-beta-D-ribosyl)imidazole-4-carboxamide = 5-formamido-1-(5-phospho-D-ribosyl)imidazole-4-carboxamide + (6S)-5,6,7,8-tetrahydrofolate [RHEA:22192]

Sub-pathway: N(1)-(5-phospho-D-ribosyl)glycinamide from 5-phospho-alpha-D-ribose 1-diphosphate
Step 1 of 2: amidophosphoribosyltransferase (EC 2.4.2.14). Genes: purF (CR194_15460, A0A323TDD5)
  5-phospho-beta-D-ribosylamine + L-glutamate + diphosphate = 5-phospho-alpha-D-ribose 1-diphosphate + L-glutamine + H2O [RHEA:14905]
Step 2 of 2: phosphoribosylamine--glycine ligase (EC 6.3.4.13). Genes: purD (CR194_15480, A0A323T9E0)
  5-phospho-beta-D-ribosylamine + glycine + ATP = N(1)-(5-phospho-beta-D-ribosyl)glycinamide + ADP + phosphate + H(+) [RHEA:17453]

Sub-pathway: N(2)-formyl-N(1)-(5-phospho-D-ribosyl)glycinamide from N(1)-(5-phospho-D-ribosyl)glycinamide (10-formyl THF route)
Step 1 of 1: phosphoribosylglycinamide formyltransferase 1 (EC 2.1.2.2). Genes: purN (CR194_15470, A0A323TBP8)
  N(1)-(5-phospho-beta-D-ribosyl)glycinamide + (6R)-10-formyltetrahydrofolate = N(2)-formyl-N(1)-(5-phospho-beta-D-ribosyl)glycinamide + (6S)-5,6,7,8-tetrahydrofolate + H(+) [RHEA:15053]

Sub-pathway: 5-amino-1-(5-phospho-D-ribosyl)imidazole from N(2)-formyl-N(1)-(5-phospho-D-ribosyl)glycinamide
Step 1 of 2: phosphoribosylformylglycinamidine synthase (EC 6.3.5.3). Genes: purS (CR194_15445, A0A323T9T4), purL (CR194_15455, A0A323THX2)
  N(2)-formyl-N(1)-(5-phospho-beta-D-ribosyl)glycinamide + L-glutamine + ATP + H2O = 2-formamido-N(1)-(5-O-phospho-beta-D-ribosyl)acetamidine + L-glutamate + ADP + phosphate + H(+) [RHEA:17129]
Step 1 of 2: phosphoribosylformylglycinamidine synthase (EC 6.3.5.3); glutaminase (EC 3.5.1.2). Genes: purQ (CR194_15450, A0A323T8Y3)
  N(2)-formyl-N(1)-(5-phospho-beta-D-ribosyl)glycinamide + L-glutamine + ATP + H2O = 2-formamido-N(1)-(5-O-phospho-beta-D-ribosyl)acetamidine + L-glutamate + ADP + phosphate + H(+) [RHEA:17129]
  L-glutamine + H2O = L-glutamate + NH4(+) [RHEA:15889]
Step 2 of 2: phosphoribosylformylglycinamidine cyclo-ligase (EC 6.3.3.1). Genes: purM (CR194_15465, A0A323TS47)
  2-formamido-N(1)-(5-O-phospho-beta-D-ribosyl)acetamidine + ATP = 5-amino-1-(5-phospho-beta-D-ribosyl)imidazole + ADP + phosphate + H(+) [RHEA:23032]

Sub-pathway: 5-amino-1-(5-phospho-D-ribosyl)imidazole-4-carboxylate from 5-amino-1-(5-phospho-D-ribosyl)imidazole (N5-CAIR route)
Step 1 of 2: 5-(carboxyamino)imidazole ribonucleotide synthase (EC 6.3.4.18). Genes: purK (CR194_15430, A0A323T9B9)
  5-amino-1-(5-phospho-beta-D-ribosyl)imidazole + hydrogencarbonate + ATP = 5-carboxyamino-1-(5-phospho-D-ribosyl)imidazole + ADP + phosphate + 2 H(+) [RHEA:19317]
Step 2 of 2: 5-(carboxyamino)imidazole ribonucleotide mutase (EC 5.4.99.18). Genes: purE (CR194_15425, A0A323TET7)
  5-carboxyamino-1-(5-phospho-D-ribosyl)imidazole + H(+) = 5-amino-1-(5-phospho-D-ribosyl)imidazole-4-carboxylate [RHEA:13193]

Sub-pathway: 5-amino-1-(5-phospho-D-ribosyl)imidazole-4-carboxamide from 5-amino-1-(5-phospho-D-ribosyl)imidazole-4-carboxylate
Step 1 of 2: phosphoribosylaminoimidazolesuccinocarboxamide synthase (EC 6.3.2.6). Genes: purC (CR194_15440, A0A323TBE6)
  5-amino-1-(5-phospho-D-ribosyl)imidazole-4-carboxylate + L-aspartate + ATP = (2S)-2-[5-amino-1-(5-phospho-beta-D-ribosyl)imidazole-4-carboxamido]succinate + ADP + phosphate + 2 H(+) [RHEA:22628]
Step 2 of 2: adenylosuccinate lyase (EC 4.3.2.2). Genes: CR194_15435 (A0A323TAB7)
  N(6)-(1,2-dicarboxyethyl)-AMP = fumarate + AMP [RHEA:16853]
  (2S)-2-[5-amino-1-(5-phospho-beta-D-ribosyl)imidazole-4-carboxamido]succinate = 5-amino-1-(5-phospho-beta-D-ribosyl)imidazole-4-carboxamide + fumarate [RHEA:23920]

Pathway: IMP biosynthesis via de novo pathway (purine metabolism) in Salipaludibacillus keqinensis.
